# Efferocytosis - Citrobacter telavivensis
KEGG pathway ctel04148
Organism: Citrobacter telavivensis (Prokaryotes > Bacteria > Enterobacteria > Citrobacter)
Projected from a reference pathway through KEGG orthologs, so not all of it need apply to this organism.
Class: Cellular Processes > Transport and catabolism

Genes:
* petA (GBC03_16095): ubiquinol-cytochrome c reductase iron-sulfur subunit [K00411; EC 7.1.1.8]
* speF (GBC03_22495): ornithine decarboxylase SpeF [K01581; EC 4.1.1.17]
* speC (GBC03_26170): ornithine decarboxylase [K01581; EC 4.1.1.17]
